# Polyamine metabolism > polyamine degradation > FAD-dependent polyamine oxidase activities > peroxisomal polyamine oxidase (PAO2/3/4)

Organism: Fragaria vesca
Source: MapMan bin assignment (PLAZA 5.0)

Genes assigned to this bin (2):
- FvH4_1g27430
- FvH4_6g38950

Identifier: 8.5.2.2
Parent bin: Polyamine metabolism > polyamine degradation > FAD-dependent polyamine oxidase activities
